Phenylalanine, tyrosine and tryptophan biosynthesis in Enterobacter chuandaensis
Subsystem of 2339233.3 (emmamglass/ProbioticsAndWomensHealth), a genome-scale metabolic model of Enterobacter chuandaensis. It holds 22 reactions and 38 genes.
The model file names no subsystems; reactions are grouped by the subsystem or pathway that their identifiers have in BiGG, VMH, KEGG or MetaCyc, so a group may be only a fragment of its pathway.
Gene identifiers with a prefix, such as rin:ACS15_2802, appear to be sequence matches in KEGG and can belong to other species.

1. L-Arogenate hydro-lyase (decarboxylating) (rxn19253_c), EC 4.2.1.51, 4.2.1.91
   Pretyrosine + H+ => L-Phenylalanine + H2O + CO2  (cytosol)
   Genes: rin:ACS15_2802 or vfi:VF_1270 or rhz:RHPLAN_60260 or vsa:VSAL_I1534 or spq:SPAB_01306 or esh:C1N69_17210 or ful:C4N20_13790 or sbh:SBI_02924 or pau:PA14_19140 or alq:C7Y71_000395 or vcc:FAZ90_06410 or peg:E5R92_00700 or sri:SELR_07540

2. Shikimate 5-Dehydrogenase (rxn27110_c), EC 1.1.1.25, 1.1.1.282
   Shikimate + NADP <=> 3-Dehydroshikimate + NADPH + H+  (cytosol)
   Genes: ptp:RCA23_c30470 or ebg:FAI37_08870

3. 3-DEHYDROQUINATE-DEHYDRATASE-RXN (rxn30580_c), EC 4.2.1.10
   5-Dehydroquinate <=> H2O + 3-Dehydroshikimate  (cytosol)
   Genes: echg:FY206_22155

4. Dahpsyn-Rxn.N (rxn38069_c), EC 2.5.1.54, 4.1.2.15
   H2O + Phosphoenolpyruvate + D-Erythrose4-phosphate => DAHP + Phosphate  (cytosol)
   Genes: esh:C1N69_06530 or enx:NI40_009385 or enl:A3UG_17225

5. 3-Dehydroquinate-Synthase-Rxn.D (rxn32559_c), EC 4.2.3.4
   DAHP => 5-Dehydroquinate + Phosphate  (cytosol)
   Genes: ebg:FAI37_08475

6. 2-amino-3,7-dideoxy-D-threo-hept-6-ulosonate synthase (rxn15748_c), EC 2.2.1.-, 2.2.1.10, 4.1.2.-
   6-deoxy-5-ketofructose 1-phosphate + L-Aspartate4-semialdehyde <=> Hydroxypyruvaldehyde phosphate + 2-Amino-3,7-dideoxy-D-threo-hept-6-ulosonic acid  (cytosol)
   Genes: dov:DSCO28_33870

7. ATP:shikimate 3-phosphotransferase (rxn38710_c), EC 2.7.1.71
   ATP + Shikimate <=> ADP + H+ + 3-phosphoshikimate  (cytosol)
   Genes: ecln:ECNIH4_17825 or enl:A3UG_21125

8. 3-Phosphoshikimate 1-Carboxyvinyltransferase (rxn33166_c), EC 2.5.1.19
   3-phosphoshikimate + Phosphoenolpyruvate => Phosphate + 5-O--1-Carboxyvinyl-3-phosphoshikimate  (cytosol)
   Genes: enl:A3UG_07550

9. Chorismate Synthase (rxn32460_c), EC 4.2.3.5
   5-O--1-Carboxyvinyl-3-phosphoshikimate => Phosphate + Chorismate  (cytosol)
   Genes: clap:NCTC11466_01257 or ebg:FAI37_13390 or brv:CFK39_00005

10. Chorismate Mutase (rxn33299_c), EC 5.4.99.5
   Chorismate => Prephenate  (cytosol)
   Genes: esh:C1N69_17210 or esh:C1N69_14665 or esh:C1N69_17220

11. Prephenate Dehydratase (rxn33346_c), EC 4.2.1.51, 4.2.1.91
   Prephenate + H+ => Phenylpyruvate + H2O + CO2  (cytosol)
   Genes: rin:ACS15_2802 or vfi:VF_1270 or rhz:RHPLAN_60260 or vsa:VSAL_I1534 or spq:SPAB_01306 or esh:C1N69_17210 or ful:C4N20_13790 or sbh:SBI_02924 or pau:PA14_19140 or alq:C7Y71_000395 or vcc:FAZ90_06410 or peg:E5R92_00700 or sri:SELR_07540

12. L-arogenate:2-oxoglutarate aminotransferase (rxn37694_c), EC 2.6.1.57, 2.6.1.78
   Oxaloacetate + Pretyrosine <=> L-Aspartate + Prephenate  (cytosol)
   Genes: eclx:LI66_01585

13. Prephenate Dehydrogenase (rxn33078_c), EC 1.3.1.12
   NAD + Prephenate => NADH + CO2 + p-hydroxyphenylpyruvate  (cytosol)
   Genes: esh:C1N69_17220

14. ANS (rxn38043_c), EC 4.1.3.27
   L-Glutamine + Chorismate => Pyruvate + L-Glutamate + H+ + Anthranilate  (cytosol)
   Genes: ebg:FAI37_16625 or ecls:LI67_013325

15. ANPRT (rxn38274_c), EC 2.4.2.18
   Anthranilate + PRPP => N-5-phosphoribosyl-anthranilate + PPi + H+  (cytosol)
   Genes: daa:AKL17_1428 or ebg:FAI37_16625 or reh:H16_A0356

16. Pra Isomerase (rxn28082_c), EC 5.3.1.24
   N-5-phosphoribosyl-anthranilate <=> 1-(2-carboxyphenylamino)-1-deoxyribulose 5-phosphate  (cytosol)
   Genes: ebg:FAI37_16620

17. 1-(2-Carboxyphenylamino)-1-deoxy-D-ribulose-5-phosphate (rxn33706_c), EC 4.1.1.48
   1-(2-carboxyphenylamino)-1-deoxyribulose 5-phosphate + H+ => H2O + CO2 + Indoleglycerol phosphate  (cytosol)
   Genes: ebg:FAI37_16620

18. (1S,2R)-1-C-(Indol-3-Yl)Glycerol 3-Phosphate D-Glyceraldehyde-3-Phosphate-Lyase (rxn33281_c), EC 4.1.2.8, 4.2.1.20
   Indoleglycerol phosphate <=> indol + Glyceraldehyde3-phosphate  (cytosol)
   Genes: eclg:EC036_24470 or eas:Entas_2378

19. L-Serine hydro-lyase (adding indoleglycerol-phosphate) (rxn30979_c), EC 4.2.1.122, 4.2.1.20
   L-Serine + indol => H2O + L-Tryptophan  (cytosol)
   Genes: eclg:EC036_24470 or eas:Entas_2378

20. Chorismate Pyruvate-Lyase (Amino-Accepting; Anthranilate-Forming) (rxn32242_c), EC 4.1.3.27
   NH3 + Chorismate => H2O + Pyruvate + H+ + Anthranilate  (cytosol)
   Genes: ebg:FAI37_16625 or ecls:LI67_013325

21. Shikimate:Pyrroloquinoline-Quinone 3-Oxidoreductase (rxn01742_c), EC 1.1.5.8, 1.1.99.25
   Pyrroloquinoline-quinone + Shikimate => PQQH2 + 3-Dehydroshikimate  (cytosol)
   Genes: eau:DI57_08075

22. Quinate:Pyrroloquinoline-Quinone 3-Oxidoreductase (rxn01364_c), EC 1.1.5.8, 1.1.99.25
   Quinate + Pyrroloquinoline-quinone => 5-Dehydroquinate + PQQH2  (cytosol)
   Genes: eau:DI57_08075